Valine, leucine, and isoleucine metabolism in Desulfuribacillus stibiiarsenatis MLFW 2
Subsystem of EMBL GEMs Desulfuribacillus stibiiarsenatis MLFW 2, a genome-scale metabolic model of Desulfuribacillus stibiiarsenatis MLFW 2. It holds 16 reactions and 14 genes.
The model file names no subsystems; reactions are grouped by the subsystem or pathway that their identifiers have in BiGG, VMH, KEGG or MetaCyc, so a group may be only a fragment of its pathway.

1. Acetolactate synthase (ACLS), EC 2.2.1.6
   H+ + 2 Pyruvate → (S)-2-Acetolactate + CO2  (cytosol)
   Genes: (WP_069700832.1 and WP_069703124.1) or (WP_069703123.1 and WP_069703124.1)

2. Ketol-acid reductoisomerase (2,3-dihydroxy-3-methylbutanoate) (KARA1), EC 1.1.1.86
   (R)-2,3-Dihydroxy-3-methylbutanoate + NADP+ ⇌ (S)-2-Acetolactate + H+ + NADPH  (cytosol)
   Genes: WP_069703122.1

3. Dihydroxy-acid dehydratase (2,3-dihydroxy-3-methylbutanoate) (DHAD1), EC 4.2.1.9
   (R)-2,3-Dihydroxy-3-methylbutanoate → 3-Methyl-2-oxobutanoate + H2O  (cytosol)
   Genes: WP_069703125.1

4. 2-isopropylmalate synthase (IPPS), EC 2.3.3.13
   3-Methyl-2-oxobutanoate + Acetyl-CoA + H2O → 3-Carboxy-3-hydroxy-4-methylpentanoate + CoA + H+  (cytosol)
   Genes: WP_069700821.1 or WP_069703121.1

5. 2-isopropylmalate hydratase (IPPMIb), EC 4.2.1.33
   2-Isopropylmaleate + H2O ⇌ 3-Carboxy-3-hydroxy-4-methylpentanoate  (cytosol)
   Genes: WP_069703119.1 and WP_069703120.1

6. Valine transaminase (VALTA), EC 2.6.1.6
   2-Oxoglutarate + L-Valine ⇌ 3-Methyl-2-oxobutanoate + L-Glutamate  (cytosol)
   Genes: WP_069701765.1 or WP_069702969.1

7. Isoleucine transaminase (ILETA), EC 2.6.1.42
   2-Oxoglutarate + L-Isoleucine ⇌ (S)-3-Methyl-2-oxopentanoate + L-Glutamate  (cytosol)
   Genes: WP_069701765.1 or WP_069702969.1

8. Leucine transaminase (LEUTA), EC 2.6.1.67
   2-Oxoglutarate + L-Leucine ⇌ 4-Methyl-2-oxopentanoate + L-Glutamate  (cytosol)
   Genes: WP_069701765.1 or WP_069702969.1

9. L leucine dehydrogenase (LLEUDr), EC 1.4.1.9
   H2O + L-Leucine + NAD+ ⇌ 4-Methyl-2-oxopentanoate + H+ + NADH + Ammonium  (cytosol)

10. 3-isopropylmalate dehydrogenase (IPMD), EC 1.1.1.85
   3-Carboxy-2-hydroxy-4-methylpentanoate + NAD+ → 3-Carboxy-4-methyl-2-oxopentanoate + H+ + NADH  (cytosol)
   Genes: WP_069703118.1

11. 2-Oxo-4-methyl-3-carboxypentanoate decarboxylation (OMCDC), EC 1.1.1.85
   3-Carboxy-4-methyl-2-oxopentanoate + H+ → 4-Methyl-2-oxopentanoate + CO2  (cytosol)
   Genes: none (spontaneous)

12. 3-isopropylmalate dehydratase (IPPMIa), EC 4.2.1.33
   3-Carboxy-2-hydroxy-4-methylpentanoate ⇌ 2-Isopropylmaleate + H2O  (cytosol)
   Genes: WP_069703119.1 and WP_069703120.1

13. L-threonine deaminase (THRD_L), EC 4.3.1.19
   L-Threonine → 2-Oxobutanoate + Ammonium  (cytosol)
   Genes: WP_069700813.1 or WP_083248381.1

14. 2-aceto-2-hydroxybutanoate synthase (ACHBS), EC 2.2.1.6
   2-Oxobutanoate + H+ + Pyruvate → (S)-2-Aceto-2-hydroxybutanoate + CO2  (cytosol)
   Genes: (WP_069700832.1 and WP_069703124.1) or (WP_069703123.1 and WP_069703124.1)

15. Ketol-acid reductoisomerase (2-Acetolactate) (KARA2), EC 1.1.1.86
   (S)-2-Aceto-2-hydroxybutanoate + H+ + NADPH ⇌ (R)-2,3-Dihydroxy-3-methylpentanoate + NADP+  (cytosol)
   Genes: WP_069703122.1

16. Dihydroxy-acid dehydratase (2,3-dihydroxy-3-methylpentanoate) (DHAD2), EC 4.2.1.9
   (R)-2,3-Dihydroxy-3-methylpentanoate → (S)-3-Methyl-2-oxopentanoate + H2O  (cytosol)
   Genes: WP_069703125.1

Genes: WP_069700832.1, WP_069703124.1, WP_069703123.1, WP_069703125.1, WP_069701765.1, WP_069702969.1, WP_069703118.1, WP_069703119.1, WP_069703120.1, WP_069700821.1, WP_069703121.1, WP_069703122.1, WP_069700813.1, WP_083248381.1